Organism: Ruminococcus callidus ATCC 27760. Proteins placed by automatic annotation (unreviewed entries).

Sub-pathway: 2-hydroxy-3-oxobutyl phosphate from D-ribulose 5-phosphate
Step 1 of 1: 3,4-dihydroxy-2-butanone-4-phosphate synthase (EC 4.1.99.12); GTP cyclohydrolase II (EC 3.5.4.25). Genes: ribBA (RUMCAL_02723, U2KF81)
  D-ribulose 5-phosphate = (2S)-2-hydroxy-3-oxobutyl phosphate + formate + H(+) [RHEA:18457]
  GTP + 4 H2O = 2,5-diamino-6-hydroxy-4-(5-phosphoribosylamino)-pyrimidine + formate + 2 phosphate + 3 H(+) [RHEA:23704]

Sub-pathway: 5-amino-6-(D-ribitylamino)uracil from GTP
Step 2 of 4: diaminohydroxyphosphoribosylaminopyrimidine deaminase (EC 3.5.4.26); 5-amino-6-(5-phosphoribosylamino)uracil reductase (EC 1.1.1.193). Genes: RUMCAL_02720 (U2LN44)
  2,5-diamino-6-hydroxy-4-(5-phosphoribosylamino)-pyrimidine + H2O + H(+) = 5-amino-6-(5-phospho-D-ribosylamino)uracil + NH4(+) [RHEA:21868]
  5-amino-6-(5-phospho-D-ribitylamino)uracil + NADP(+) = 5-amino-6-(5-phospho-D-ribosylamino)uracil + NADPH + H(+) [RHEA:17845]

Sub-pathway: riboflavin from 2-hydroxy-3-oxobutyl phosphate and 5-amino-6-(D-ribitylamino)uracil
Step 1 of 2: 6,7-dimethyl-8-ribityllumazine synthase (EC 2.5.1.78). Genes: ribH (RUMCAL_02726, U2KFN3)
  (2S)-2-hydroxy-3-oxobutyl phosphate + 5-amino-6-(D-ribitylamino)uracil = 6,7-dimethyl-8-(1-D-ribityl)lumazine + phosphate + 2 H2O + H(+) [RHEA:26152]

Pathway: riboflavin biosynthesis (cofactor biosynthesis) in Ruminococcus callidus ATCC 27760.
